DUMP biosynthesis in Gardnerella greenwoodii

Class: Pyrimidine metabolism. Proteins placed by automatic annotation (unreviewed entries).

Sub-pathway: dUMP from dCTP
Step 1 of 1: dCTP deaminase (dUMP-forming) (EC 3.5.4.30). Genes: dcd (CJ216_05520, A0A2N6RZI1)
  dCTP + 2 H2O = dUMP + NH4(+) + diphosphate [RHEA:19205]

Sub-pathway: dUMP from dCTP (dUTP route)
Step 2 of 2: dUTP diphosphatase (EC 3.6.1.23). Genes: dut (CJ216_02315, A0A2N6RXW2)
  dUTP + H2O = dUMP + diphosphate + H(+) [RHEA:10248]
